Alcoholic liver disease - Bos javanicus (banteng)
KEGG pathway bjv04936
Organism: Bos javanicus (banteng) (Eukaryotes > Animals > Mammals > Artiodactyla)
Genes are placed on KEGG's reference pathway by orthology. The organism may not use every step.
Only part of this genome's gene assignments is listed here.
Class: Human Diseases > Endocrine and metabolic disease

Interactions and regulation (reference wiring, genes placed by orthology)
- C2 activates C3.
- C3 activates C3AR1.
- C3AR1 indirectly activates NFKB1/RELA.
- NFKB1/RELA has lost its interaction with NFKBIA.
- NFKB1/RELA induces expression of TNF, IL1B, IL6, IL12A/IL12B and CXCL8.
- C5AR1 indirectly activates NFKB1/RELA.
- Ethanol activates C1QA.
- Ethanol indirectly activates IL17A.
- IL17A activates the complex of IL17RA + IL17RC.
- The complex of IL17RA + IL17RC indirectly activates NFKBIA.
- LY96 activates TICAM1.
- TICAM1 activates the complex of TRAF3 + TRAF6/133256875 [TRAF6].
- MYD88 activates IRAK4.
- IRAK4 activates TRAF6/133256875 [TRAF6].
- TRAF6/133256875 [TRAF6] activates the complex of MAP3K7 + TAB1 + TAB2.
- The complex of MAP3K7 + TAB1 + TAB2 activates CHUK/IKBKB/IKBKG by phosphorylation.
- CHUK/IKBKB/IKBKG phosphorylates NFKBIA.
- TRAF3 activates TBK1.
- TBK1 activates IRF3 by phosphorylation.
- IRF3 induces expression of 133252533 [IFNA]/133253385 [IFNA].
- FASLG activates FAS.
- FAS activates FADD.
- FADD activates CASP8.
- CASP8 activates CASP3.
- TNF activates TNFRSF1A.
- TNFRSF1A activates the complex of FADD + TRADD and the complex of RIPK1 + TRADD.
- TNFRSF1A indirectly activates SREBF1.
- The complex of FADD + TRADD activates CASP8.
- The complex of RIPK1 + TRADD activates the complex of MAP3K7 + TAB3 + TAB2.
- The complex of MAP3K7 + TAB3 + TAB2 activates CHUK/IKBKB/IKBKG by phosphorylation.
- SREBF1 indirectly activates SREBF1.
- SREBF1 induces expression of FASN, ACACA, SCD/SCD5 and LPIN2/LPIN1/LPIN3.
- TRA2B/TRA2A activates LPIN2/LPIN1/LPIN3.
- LPIN2/LPIN1/LPIN3 activates the complex of PPARA + PPARGC1A.
- LPIN2/LPIN1/LPIN3 inhibits SREBF1.
- The complex of PPARA + PPARGC1A induces expression of CPT1A, ACADVL, ACADM and ACOX1/ACOX3.
- ADIPOQ activates ADIPOR1/ADIPOR2/133257180 [ADIPOR].
- ADIPOR1/ADIPOR2/133257180 [ADIPOR] indirectly activates Calcium cation.
- Calcium cation activates CAMKK2.
- CAMKK2 activates PRKAA1 group (PRKAA1, PRKAA2, PRKAB1, PRKAB2, PRKAG3, PRKAG2, PRKAG1) by phosphorylation.
- PRKAA1 group activates PPARGC1A and MLYCD by phosphorylation.
- PRKAA1 group inhibits ACACB and ACACA by phosphorylation.
- PRKAA1 group activates NAD+.
- PRKAA1 group indirectly inhibits SREBF1.
- Ethanol indirectly inhibits ADIPOR1/ADIPOR2/133257180 [ADIPOR] and PRKAA1 group.
- Ethanol activates NOX4.
- NOX4 activates Reactive oxygen species.
- Reactive oxygen species inhibits AKT3/AKT2/AKT1.
- Reactive oxygen species activates MAP3K5, MAP2K3 and MAP3K14.
- MAP3K5 activates MAP2K4/MAP2K7.
- MAP2K4/MAP2K7 activates MAPK8/MAPK10/MAPK9 by phosphorylation.
- AKT3/AKT2/AKT1 activates CTNNB1 by phosphorylation.
- AKT3/AKT2/AKT1 inhibits GSK3B by phosphorylation.
- GSK3B inhibits CTNNB1 by phosphorylation.
- CTNNB1 activates TCF7.
- TCF7 induces expression of CCND1.
- MAP2K3 activates MAPK14 group (MAPK14, MAPK13, MAPK12, MAPK11).
- MAP3K14 activates CHUK/IKBKB/IKBKG.
- NFKBIA has lost its interaction with RELA/NFKB1.
- Acetaldehyde indirectly inhibits PRKAA1 group.
- Malonyl-CoA inhibits CPT1A/CPT1B/CPT1C.
- Reactive oxygen species indirectly inhibits PRKAA1 group.

Genes
- ADH5 (133249339): S-(hydroxymethyl)glutathione dehydrogenase / alcohol dehydrogenase [K00121; EC 1.1.1.284, 1.1.1.1]
- ALDH3A2 (133232145): aldehyde dehydrogenase family 3 member A2 isoform X1 [K00128; EC 1.2.1.3]
- ALDH9A1 (133237573): aldehyde dehydrogenase family 9 member A1 [K00149; EC 1.2.1.47, 1.2.1.3]
- ACOX1 (133232854): acyl-CoA oxidase [K00232; EC 1.3.3.6]
- ACOX3 (133249912): acyl-CoA oxidase [K00232; EC 1.3.3.6]
- ACADM (133244409): acyl-CoA dehydrogenase [K00249; EC 1.3.8.7]
- SCD (133239287): stearoyl-CoA desaturase (Delta-9 desaturase) [K00507; EC 1.14.19.1]
- SCD5 (133249783): stearoyl-CoA desaturase (Delta-9 desaturase) [K00507; EC 1.14.19.1]
- FASN (133232721): fatty acid synthase, animal type [K00665; EC 2.3.1.85]
- C2 (133236871): complement component 2 [K01332; EC 3.4.21.43]
- MLYCD (133230024): malonyl-CoA decarboxylase [K01578; EC 4.1.1.9]
- ACACB (133228979): acetyl-CoA carboxylase / biotin carboxylase 2 [K01946; EC 6.4.1.2, 6.3.4.14, 2.1.3.15]
- CTNNB1 (133235098): catenin beta 1 [K02105]
- CASP3 (133239873): caspase 3 [K02187; EC 3.4.22.56]
- FADD (133241586): FAS-associated death domain protein [K02373]
- NFKB1 (133249306): nuclear factor NF-kappa-B p105 subunit [K02580]
- TCF7 (133251270): transcription factor 7 [K02620]
- RIPK1 (133236783): receptor-interacting serine/threonine-protein kinase 1 [K02861; EC 2.7.11.1]
- GSK3B (133237455): glycogen synthase kinase 3 beta [K03083; EC 2.7.11.26]
- TNF (133236889): tumor necrosis factor superfamily, member 2 [K03156]
- TNFRSF1A (133248262): tumor necrosis factor receptor superfamily member 1A [K03158]
- TRADD (133230304): tumor necrosis factor receptor type 1-associated DEATH domain protein [K03171]
- TRAF3 (133234618): TNF receptor-associated factor 3 [K03174]
- TRAF6 (133226980): TNF receptor-associated factor 6 [K03175; EC 2.3.2.27]
- 133256875: TNF receptor-associated factor 6 [K03175; EC 2.3.2.27]
- C1QA (133233718): complement C1q subcomponent subunit A [K03986]
- C3 (133250787): complement component 3 [K03990]
- C3AR1 (133248183): C3a anaphylatoxin chemotactic receptor [K04009]
- C5AR1 (133230842): C5a anaphylatoxin chemotactic receptor 1 [K04010]
- FASLG (133227752): tumor necrosis factor ligand superfamily member 6 [K04389]
- FAS (133239139): tumor necrosis factor receptor superfamily member 6 [K04390]
- CD14 (133251362): monocyte differentiation antigen CD14 [K04391]
- CASP8 (133227120): caspase 8 [K04398; EC 3.4.22.61]
- TAB1 (133248402): TAK1-binding protein 1 [K04403]
- TAB2 (133254141): TAK1-binding protein 2 [K04404]
- MAP3K5 (133254071): mitogen-activated protein kinase kinase kinase 5 [K04426; EC 2.7.11.25]
- MAP3K7 (133253948): mitogen-activated protein kinase kinase kinase 7 [K04427; EC 2.7.11.25]
- MAP2K4 (133232110): mitogen-activated protein kinase kinase 4 [K04430; EC 2.7.12.2]
- MAP2K7 (133250747): mitogen-activated protein kinase kinase 7 [K04431; EC 2.7.12.2]
- MAP2K3 (133232201): mitogen-activated protein kinase kinase 3 [K04432; EC 2.7.12.2]
- MAPK8 (133240572): mitogen-activated protein kinase 8/9/10 (c-Jun N-terminal kinase) [K04440; EC 2.7.11.24]
- MAPK10 (133249809): mitogen-activated protein kinase 8/9/10 (c-Jun N-terminal kinase) [K04440; EC 2.7.11.24]
- MAPK9 (133250268): mitogen-activated protein kinase 8/9/10 (c-Jun N-terminal kinase) [K04440; EC 2.7.11.24]
- MAPK14 (133236154): p38 MAP kinase [K04441; EC 2.7.11.24]
- MAPK13 (133236156): p38 MAP kinase [K04441; EC 2.7.11.24]
- MAPK12 (133248575): p38 MAP kinase [K04441; EC 2.7.11.24]
- MAPK11 (133248576): p38 MAP kinase [K04441; EC 2.7.11.24]
- AKT3 (133227689): RAC serine/threonine-protein kinase [K04456; EC 2.7.11.1]
- AKT2 (133230605): RAC serine/threonine-protein kinase [K04456; EC 2.7.11.1]
- AKT1 (133234666): RAC serine/threonine-protein kinase [K04456; EC 2.7.11.1]
- MAP3K14 (133232574): mitogen-activated protein kinase kinase kinase 14 [K04466; EC 2.7.11.25]
- CHUK (133239280): inhibitor of nuclear factor kappa-B kinase subunit alpha [K04467; EC 2.7.11.10]
- CCND1 (133241580): G1/S-specific cyclin-D1 [K04503]
- IL1B (133257086): interleukin 1 beta [K04519]
- MYD88 (133235061): myeloid differentiation primary response protein MyD88 [K04729]
- IRAK4 (133247508): interleukin-1 receptor-associated kinase 4 [K04733; EC 2.7.11.1]
- NFKBIA (133233948): NF-kappa-B inhibitor alpha [K04734]
- RELA (133241457): transcription factor p65 [K04735]
- IL17RA (133248338): interleukin 17 receptor A [K05164]
- IL17RC (133235150): interleukin 17 receptor C [K05166]
- LBP (133259712): lipopolysaccharide-binding protein [K05399]
- 133259717: lipopolysaccharide-binding protein [K05399]
- LY96 (133260542): lymphocyte antigen 96 [K05400]
- IL6 (133245937): interleukin 6 [K05405]
- IL12A (133247901): interleukin 12A [K05406]
- TBK1 (133247597): TANK-binding kinase 1 [K05410; EC 2.7.11.10]
- IRF3 (133230944): interferon regulatory factor 3 [K05411]
- 133252533: interferon alpha-1-like [K05414]
- 133253385: interferon alpha-G-like [K05414]
- IL12B (133251573): interleukin 12B [K05425]
- IL17A (133236402): interleukin 17A [K05489]
- TICAM1 (133250842): toll-like receptor adapter molecule 1 [K05842]
- SREBF1 (133232164): sterol regulatory element-binding transcription factor 1 [K07197]
- PRKAA1 (133233645): 5'-AMP-activated protein kinase, catalytic alpha subunit [K07198; EC 2.7.11.31]
- PRKAA2 (133244528): 5'-AMP-activated protein kinase, catalytic alpha subunit [K07198; EC 2.7.11.31]
- PRKAB1 (133228845): 5'-AMP-activated protein kinase, regulatory beta subunit [K07199]
- PRKAB2 (133242775): 5'-AMP-activated protein kinase, regulatory beta subunit [K07199]
- PRKAG3 (133228992): 5'-AMP-activated protein kinase, regulatory gamma subunit [K07200]
- PRKAG2 (133246667): 5'-AMP-activated protein kinase, regulatory gamma subunit [K07200]
- PRKAG1 (133247444): 5'-AMP-activated protein kinase, regulatory gamma subunit [K07200]
- FOXO1 (133258283): forkhead box protein O1 [K07201]
- PPARGC1A (133249406): alpha peroxisome proliferator-activated receptor gamma coactivator 1-alpha [K07202]
- IKBKB (133240049): inhibitor of nuclear factor kappa-B kinase subunit beta [K07209; EC 2.7.11.10]
- IKBKG (133242832): inhibitor of nuclear factor kappa-B kinase subunit gamma [K07210]
- PPARA (133248540): peroxisome proliferator-activated receptor alpha [K07294]
- ADIPOQ (133245821): adiponectin [K07296]
- ADIPOR1 (133227335): adiponectin receptor [K07297]
- ADIPOR2 (133248331): adiponectin receptor [K07297]
- 133257180: adiponectin receptor [K07297]
- CAMKK2 (133228407): calcium/calmodulin-dependent protein kinase kinase 2 [K07359; EC 2.7.11.17]
- 133239610: cytochrome P450 family 2 subfamily E1 [K07415; EC 1.14.14.-]
- CPT1A (133241566): carnitine O-palmitoyltransferase 1, liver isoform [K08765; EC 2.3.1.21]
- FOXO3 (133253864): forkhead box protein O3 [K09408]
- ACADVL (133232042): very long chain acyl-CoA dehydrogenase [K09479; EC 1.3.8.9]
- CXCL8 (133249692): interleukin 8 [K10030]
- ACACA (133231754): acetyl-CoA carboxylase / biotin carboxylase 1 [K11262; EC 6.4.1.2, 6.3.4.14, 2.1.3.15]
- TAB3 (133243511): TAK1-binding protein 3 [K12793]
- TRA2B (133245868): transformer-2 protein [K12897]
- TRA2A (133245949): transformer-2 protein [K12897]
- 133249336: alcohol dehydrogenase 6 [K13952; EC 1.1.1.1]
- ADH4 (133249337): alcohol dehydrogenase 4 [K13980; EC 1.1.1.1]
- LPIN2 (133237613): phosphatidate phosphatase LPIN [K15728; EC 3.1.3.4]
- LPIN1 (133257429): phosphatidate phosphatase LPIN [K15728; EC 3.1.3.4]
- LPIN3 (133259727): phosphatidate phosphatase LPIN [K15728; EC 3.1.3.4]
- CPT1B (133248596): carnitine O-palmitoyltransferase 1, muscle isoform [K19523; EC 2.3.1.21]
- CPT1C (133230943): carnitine O-palmitoyltransferase 1, brain isoform [K19524; EC 2.3.1.21]
- NOX4 (133241019): NADPH oxidase 4 [K21423; EC 1.6.3.-]
